Organism: Eremothecium cymbalariae DBVPG#7215. Proteins placed by automatic annotation (unreviewed entries).

Sub-pathway: 5-phospho-alpha-D-ribose 1-diphosphate from D-ribose 5-phosphate (route I)
Step 1 of 1: ribose-phosphate diphosphokinase (EC 2.7.6.1). Genes: Ecym_3241 (G8JRG6), Ecym_4684 (G8JSI3), Ecym_7243 (G8JW73)
  D-ribose 5-phosphate + ATP = 5-phospho-alpha-D-ribose 1-diphosphate + AMP + H(+) [RHEA:15609]

Not placed at a step:
Other members. Genes: Ecym_5240 (I6ND65)

Pathway: 5-phospho-alpha-D-ribose 1-diphosphate biosynthesis (metabolic intermediate biosynthesis) in Eremothecium cymbalariae DBVPG#7215.
